Glycine biosynthesis in Paracoccus halophilus

Class: Amino-acid biosynthesis. Proteins placed by automatic annotation (unreviewed entries).

Sub-pathway: glycine from L-serine
Step 1 of 1: glycine hydroxymethyltransferase (EC 2.1.2.1). Genes: glyA (IT41_09925, A0A099F2K5)
  (6R)-5,10-methylene-5,6,7,8-tetrahydrofolate + glycine + H2O = (6S)-5,6,7,8-tetrahydrofolate + L-serine [RHEA:15481]
